Organism: Nocardia cyriacigeorgica GUH-2. Proteins placed by automatic annotation (unreviewed entries).

Sub-pathway: 7,8-diaminononanoate from 8-amino-7-oxononanoate (SAM route)
Step 1 of 1: adenosylmethionine--8-amino-7-oxononanoate transaminase (EC 2.6.1.62). Genes: bioA (NOCYR_1944, H6QY84)
  (8S)-8-amino-7-oxononanoate + S-adenosyl-L-methionine = S-adenosyl-4-methylsulfanyl-2-oxobutanoate + (7R,8S)-7,8-diammoniononanoate [RHEA:16861]

Sub-pathway: biotin from 7,8-diaminononanoate
Step 1 of 2: dethiobiotin synthase (EC 6.3.3.3). Genes: bioD (NOCYR_1948, H6QY88)
  (7R,8S)-7,8-diammoniononanoate + CO2 + ATP = (4R,5S)-dethiobiotin + ADP + phosphate + 3 H(+) [RHEA:15805]
Step 2 of 2: biotin synthase (EC 2.8.1.6). Genes: bioB (NOCYR_1961, H6QYA1)
  (4R,5S)-dethiobiotin + (sulfur carrier)-SH + 2 reduced [2Fe-2S]-[ferredoxin] + 2 S-adenosyl-L-methionine = (sulfur carrier)-H + biotin + 2 5'-deoxyadenosine + 2 L-methionine + 2 oxidized [2Fe-2S]-[ferredoxin] [RHEA:22060]

Pathway: biotin biosynthesis (cofactor biosynthesis) in Nocardia cyriacigeorgica GUH-2.
